A KEGG organism pathway
Organism: Oleispira antarctica (Prokaryotes > Bacteria > other Gammaproteobacteria > Oleispira)
Projected from a reference pathway through KEGG orthologs, so not all of it need apply to this organism.

[Interactions and regulation (reference wiring, genes placed by orthology)]
- Orthophosphate is linked to the complex of pstB + pstA + pstC + OLEAN_C16300 [pstS]/OLEAN_C31650 [pstS] (relation type not given).
- Nitrate/Nitrite/Cyanate is linked to the complex of OLEAN_C30610 [nrtC] + OLEAN_C30600 [nrtB] + OLEAN_C30590 [nrtA] (relation type not given).
- Orthophosphoric monoester is linked to the complex of OLEAN_C13470 [phnC] + OLEAN_C13480 [phnE] + OLEAN_C13460 [phnD] (relation type not given).
- Capsular polysaccharide is linked to the complex of kpsM + kpsT + kpsE (relation type not given).
- Fe3+ is linked to the complex of OLEAN_C22720 [afuC] + OLEAN_C22710 [afuB] + fbpA (relation type not given).
- Molybdate is linked to the complex of OLEAN_C38050 [modF] + modC + modB + modA (relation type not given).
- Lipoprotein is linked to the complex of lolD + OLEAN_C20720 [lolC_E_F] (relation type not given).
- Lipopolysaccharide is linked to the complex of OLEAN_C04440 [lptB] + OLEAN_C29180 [lptG] + OLEAN_C29190 [lptF] (relation type not given).
- Heme is linked to the complex of ccmA + ccmB + ccmC (relation type not given).
- Betaine/Choline/L-Proline is linked to the complex of proV/OLEAN_C35510 [proV] + proW/OLEAN_C35520 [proW] + proX group (proX, OLEAN_C20610 [proX], OLEAN_C31310 [proX], OLEAN_C35530 [proX]) (relation type not given).
- Urea is linked to the complex of OLEAN_C06330 [urtE]/OLEAN_C37180 [urtE] + OLEAN_C06340 [urtD]/OLEAN_C37190 [urtD] + OLEAN_C06350 [urtC]/OLEAN_C37200 [urtC] + OLEAN_C06360 [urtB]/OLEAN_C37210 [urtB] + OLEAN_C06370 [urtA]/OLEAN_C37220 [urtA] (relation type not given).
- Phospholipid is linked to the complex of OLEAN_C04490 [mlaF] + OLEAN_C04500 [mlaE] + OLEAN_C03430 [mlaC] + OLEAN_C04510 [mlaD] + OLEAN_C04520 [mlaB] (relation type not given).
- Adenosine/Inosine/Uridine is linked to the complex of OLEAN_C00690 [bmpA]/OLEAN_C32720 [bmpA]/OLEAN_C30890 [bmpA] + OLEAN_C32710 [nupC] + OLEAN_C32690 [nupA] + OLEAN_C32700 [nupB] (relation type not given).
- Zinc cation is linked to the complex of znuC + znuB + znuA (relation type not given).

[Genes]
- OLEAN_C30590: Putative nitrate transport protein [K15576]
- OLEAN_C30600: Putative nitrate transporter [K15577]
- OLEAN_C30610: Nitrate transport ATP-binding subunits C and D [K15578; EC 7.3.2.4]
- modA (OLEAN_C31360): Molybdate ABC transporter, periplasmic molybdate-binding protein [K02020]
- modB (OLEAN_C31350): Molybdate ABC transporter, inner membrane subunit [K02018]
- modC (OLEAN_C31340): Molybdenum import ATP-binding protein [K02017; EC 7.3.2.5]
- OLEAN_C38050: ABC transporter related protein [K05776]
- fbpA (OLEAN_C22700): Iron(III) ABC transporter [K02012]
- OLEAN_C22710: Iron(III) ABC transporter, permease protein [K02011]
- OLEAN_C22720: Iron(III) ABC transporter, ATP-binding protein [K02010; EC 7.2.2.7]
- OLEAN_C20610: Substrate binding domain of ABC-type glycine betaine transport system. [K02002]
- OLEAN_C31310: Putative glycine betaine/proline transport system substrate-binding protein [K02002]
- OLEAN_C35530: ABC-type proline/glycine betaine transport system, periplasmic componen [K02002]
- proX (OLEAN_C28210): Glycine betaine/L-proline-binding protein [K02002]
- OLEAN_C35520: Glycine/betaine/L-proline ABC transporter, permease protein [K02001]
- proW (OLEAN_C28220): ABC-type proline/glycine betaine transport system, permease component [K02001]
- OLEAN_C35510: ABC-type proline/glycine betaine transport system, ATPase component [K02000; EC 7.6.2.9]
- proV (OLEAN_C28230): Glycine betaine/L-proline ABC transporter, ATP-binding protein [K02000; EC 7.6.2.9]
- OLEAN_C03430: Toluene tolerance family protein [K07323]
- OLEAN_C04510: Toluene tolerance ABC transporter, periplasmic substrate-binding protein [K02067]
- OLEAN_C04500: ABC-type transport system involved in resistance to organic solvents, permease component [K02066]
- OLEAN_C04520: Putative anti-sigma factor antagonist [K07122]
- OLEAN_C04490: ABC-type transport system involved in resistance to organic solvents, ATPase component [K02065]
- OLEAN_C00690: Basic membrane lipoprotein [K07335]
- OLEAN_C32720: Basic membrane lipoprotein [K07335]
- OLEAN_C30890: Basic membrane lipoprotein [K07335]
- OLEAN_C32700: ABC transporter, permease subunit [K23535]
- OLEAN_C32710: ABC transporter, permease protein [K23536]
- OLEAN_C32690: ABC transporter, ATP-binding subunit [K23537]
- OLEAN_C16300: OmpA/MotB domain protein [K02040]
- OLEAN_C31650: Phosphate binding protein, putative [K02040]
- pstC (OLEAN_C31660): Phosphate ABC transporter permease protein [K02037]
- pstA (OLEAN_C31670): Phosphate ABC transporter permease protein [K02038]
- pstB (OLEAN_C31680): Phosphate import ATP-binding protein [K02036; EC 7.3.2.1]
- OLEAN_C13460: Phosphonate-binding periplasmic protein [K02044]
- OLEAN_C13480: phosphonate ABC transporter, permease protein [K02042]
- OLEAN_C13470: ABC transporter related [K02041; EC 7.3.2.2]
- OLEAN_C06370: Branched-chain amino acid ABC transporter, periplasmic amino acid-binding protein [K11959]
- OLEAN_C37220: ABC-type branched-chain amino acid transport system, periplasmic component. [K11959]
- OLEAN_C06360: Branched-chain amino acid ABC transporter, permease protein [K11960]
- OLEAN_C37210: Branched-chain amino acid ABC-type transport system, permease component [K11960]
- OLEAN_C06350: ABC-type branched-chain amino acid transport system, permease component [K11961]
- OLEAN_C37200: ABC-type branched-chain amino acid transport system, permease component [K11961]
- OLEAN_C06340: Branched-chain amino acid ABC transporter, ATP-binding protein [K11962]
- OLEAN_C37190: ABC-type transport system, ATPase component [K11962]
- OLEAN_C06330: Branched-chain amino acid ABC transporter, ATP-binding protein. [K11963]
- OLEAN_C37180: ABC-type branched-chain amino acid transport system, ATPase component. [K11963]
- OLEAN_C20460: Extracellular solute-binding protein family 5 [K13893]
- znuA (OLEAN_C00390): High-affinity zinc uptake system protein [K09815]
- znuB (OLEAN_C00420): High-affinity zinc uptake system membrane protein ZnuB, putative [K09816]
- znuC (OLEAN_C00410): Zinc import ATP-binding protein [K09817; EC 7.2.2.20]
- kpsE (OLEAN_C19740): Capsule transport protein KpsE. By similarity [K10107]
- kpsM (OLEAN_C19760): Putative capsule transport protein KpsM, ABC transmembrane type-2 [K09688]
- kpsT (OLEAN_C19750): Capsule transport protein KpsT [K09689; EC 7.6.2.12]
- OLEAN_C20720: ABC-type transport system, involved in lipoprotein release, permease component [K09808]
- lolD (OLEAN_C20710): Lipoprotein-releasing system ATP-binding protein LolD [K09810; EC 7.6.2.-]
- ccmD (OLEAN_C23200): Heme exporter protein D [K02196]
- ccmC (OLEAN_C23210): ABC-type transport system involved in cytochrome c biogenesis, permease component [K02195]
- ccmB (OLEAN_C23220): Heme exporter protein CcmB [K02194]
- ccmA (OLEAN_C23230): Cytochrome c biogenesis ATP-binding export protein CcmA [K02193; EC 7.6.2.5]
- OLEAN_C29190: Predicted Permease [K07091]
- OLEAN_C29180: conserved hypothetical protein [K11720]
- OLEAN_C04440: ABC transporter, ATP-binding protein [K06861; EC 7.5.2.5]
- nosY (OLEAN_C03140): Nitrous-oxide reductase, NosY component [K19341]
- nosF (OLEAN_C03150): NosF protein [K19340]
- OLEAN_C00580: FtsX family protein, putative [K09811]
- ftsE (OLEAN_C00570): Cell division ATP-binding protein [K09812]
- msbA (OLEAN_C20660): Lipid A export ATP-binding/permease protein MsbA [K11085; EC 7.5.2.6]
- OLEAN_C27870: ABC transporter, ATP-binding protein [K18889]
- OLEAN_C27880: ABC transporter ATP-binding and permease protein [K18890]
- OLEAN_C29440: ABC transporter-related protein [K18893]

This pathway is ABC transporters - Oleispira antarctica.
KEGG pathway oai02010
Class: Environmental Information Processing > Membrane transport
